glycerol-3-phosphate shuttle

Organism: Zea mays B97
Source: MaizeGDB_E2P2_B97 E2P2 pathway table (computationally predicted pathway/genome database)

Identifier: PWY-6118
Synonyms: G3P shuttle; glycerol-3-P shuttle
Pathway class: Other
Linked pathways: glycerone phosphate -> glycolysis I (from glucose 6-phosphate)
Evidence in the reference record: computational, experimental
References: PMID 2719977

Summary (from the reference record of this pathway):
The rates of oxidation and reduction of NAD and NADH must be balanced for the continuation of both catabolism and anabolism. NADH, produced in the cytosol during glycolysis, need to be oxidized to NAD+. The net NADH oxidation process in the cell occurs primarily via mitochondrial respiration. However, NADH cannot traverse the inner mitochondrial membrane [PMID 16661409]. Therefore, cytosolic reducing equivalents must be transferred to the mitochondria through metabolite shuttles that operate between the two compartments. One such shuttle is the glycerol-3-phosphate shuttle (G3P shuttle). This shuttle involves the combined actions of a cytoplasmic glycerol-3-phosphate dehydrogenase (NAD+) (EC 1.1.1.8) and a FAD-dependent mitochondrial glycerol-3-phosphate dehydrogenase (EC 1.1.5.3). The cytosolic enzyme consumes NADH during the conversion of dihydroxyacetone phosphate to sn-glycerol-3-phosphate, which can pass through the permeable mitochondrial outer membrane. sn-glycerol-3-phosphate is then reoxidized to dihydroxyacetone phosphate at the outer surface of the inner mitochondrial membrane by the mitochondrial FAD-dependent enzyme, which donates the electrons to the mitochondrial quinone pool. The dihydroxyacetone phosphate is subsequently channeled back to the cytosol. The shuttle operates in yeast, animals and plants [PMID 16415206].

Reaction steps:
1. glycerone phosphate + NADH + H+ => sn-glycerol 3-phosphate + NAD+ (EC 1.1.1.8; 1.1.1.8-RXN)
   enzyme: glycerol-3-phosphate dehydrogenase (NAD(+)), encoded by Zm00018ab144460, Zm00018ab146150, Zm00018ab317910, Zm00018ab370120, Zm00018ab387090
   follows step 2
2. an electron-transfer quinone + sn-glycerol 3-phosphate [in] => an electron-transfer quinol + glycerone phosphate [in] (EC 1.1.5.3; RXN-15745; location: inner membrane (sensu Gram-negative Bacteria))
   enzyme: glycerol-3-phosphate dehydrogenase, encoded by Zm00018ab440000

Genes (6): Zm00018ab144460, Zm00018ab146150, Zm00018ab317910, Zm00018ab370120, Zm00018ab387090, Zm00018ab440000
